One subsystem of 2763666.3 (emmamglass/ProbioticsAndWomensHealth), a genome-scale metabolic model of Zhenhengia yiwuensis: 7 reactions and 16 genes.
The model file names no subsystems; reactions are grouped by the subsystem or pathway that their identifiers have in BiGG, VMH, KEGG or MetaCyc, so a group may be only a fragment of its pathway.
Identifiers like mvu:Metvu_0884 are KEGG genes, often of other species, which seem to stand in for this genome's matching genes.

reaction | equation | compartment | EC | gene rule | PMID
reduced ferredoxin:dinitrogen oxidoreductase (ATP-hydrolysing) | N2 + 16 H2O + 16 ATP + 8 Reducedferredoxin ⇌ 16 ADP + 16 Phosphate + 2 NH3 + 6 H+ + 8 Oxidizedferredoxin + H2 | cytosol | 1.18.6.1 | mvu:Metvu_0884 or fam:OYT1_ch0971 | -
Ferredoxin--Nitrite Reductase | Nitrite + 7 H+ + 6 Reducedferredoxin ⇌ 2 H2O + NH3 + 6 Oxidizedferredoxin | cytosol | 1.7.7.1 | cbk:CLL_A0893 | -
Hydroxylamine Reductase (Nadh) | Hydroxylamine + NADH + 2 H+ → H2O + NAD + NH3 | cytosol | 1.7.1.10, 1.7.99.1 | psor:RSJ16_16475 or cbut:ATN24_05515 | -
ethylnitronate:oxygen 2-oxidoreductase (nitrite-forming) | Ethylnitronate + O2 + H+ + FMNH2 ⇌ H2O + FMN + Acetaldehyde + Nitrite | cytosol | 1.13.12.16 | cew:EKH84_18250 or abut:Ami103574_14870 | -
ammonium-hydroxide:NADP+ oxidoreductase | 3 NADH + 4 H+ + Nitrite → NH4OH + H2O + 3 NAD | cytosol | 1.7.1.4 | plv:ERIC2_c25400 or hhw:NCTC503_01565 or fva:FV113G1_06790 or cbj:H04402_01403 | -
ammonia:ferricytochrome-c oxidoreductase | 2 H2O + NH3 + 6 Cytochrome c3+ ⇌ 7 H+ + Nitrite + 6 Cytochrome c2+ | cytosol | 1.7.2.2 | - | -
ATP:carbamate phosphotransferase | Carbamate + ATP ⇌ ADP + Carbamoylphosphate | cytosol | 2.7.2.2 | elim:B2M23_18840 or cle:Clole_1814 or haxi:HAALTHF_04080n or pln:Plano_2330 or cle:Clole_1815 | -

Subsystem: Nitrogen metabolism